NAD(+) biosynthesis in Coxiella burnetii RSA 493

Class: Cofactor biosynthesis. Proteins placed by automatic annotation (unreviewed entries).

Sub-pathway: NAD(+) from deamido-NAD(+) (L-Gln route)
Step 1 of 1: NAD(+) synthase (glutamine-hydrolyzing) (EC 6.3.5.1). Genes: nadE (CBU_0858, Q83D82)
  deamido-NAD(+) + L-glutamine + ATP + H2O = L-glutamate + AMP + diphosphate + NAD(+) + H(+) [RHEA:24384]

Sub-pathway: iminoaspartate from L-aspartate (oxidase route)
Step 1 of 1: L-aspartate oxidase (EC 1.4.3.16). Genes: nadB (CBU_0101, Q83F48)
  L-aspartate + O2 = iminosuccinate + H2O2 [RHEA:25876]

Sub-pathway: nicotinate D-ribonucleotide from nicotinate
Step 1 of 1: nicotinate phosphoribosyltransferase (EC 6.3.4.21). Genes: CBU_1035 (Q83CS0)
  5-phospho-alpha-D-ribose 1-diphosphate + nicotinate + ATP + H2O = nicotinate beta-D-ribonucleotide + ADP + phosphate + diphosphate [RHEA:36163]

Sub-pathway: quinolinate from iminoaspartate
Step 1 of 1: quinolinate synthase (EC 2.5.1.72). Genes: nadA (CBU_0588, Q83DV4)
  iminosuccinate + dihydroxyacetone phosphate = quinolinate + phosphate + 2 H2O + H(+) [RHEA:25888]

Not placed at a step:
Other members. Genes: nadC (CBU_0098, Q83F51)
